spermine biosynthesis

Organism: Medicago truncatula
Source: MtruncatulaCyc table of 20230103 (computationally predicted pathway/genome database)

Reactions in order:
1. S-adenosyl-L-methionine + H+ => S-adenosyl 3-(methylsulfanyl)propylamine + CO2 (EC 4.1.1.50; SAMDECARB-RXN)
   enzyme: S-adenosylmethionine decarboxylase, encoded by MtrunA17_Chr2g0286961, MtrunA17_Chr4g0020181, MtrunA17_Chr4g0021521, MtrunA17_Chr4g0066361, MtrunA17_Chr7g0220781, MtrunA17_Chr7g0220811, MtrunA17_Chr7g0220821, MtrunA17_Chr7g0220841, MtrunA17_Chr8g0368661
2. spermidine + S-adenosyl 3-(methylsulfanyl)propylamine => H+ + spermine + S-methyl-5'-thioadenosine (EC 2.5.1.22; SPERMINE-SYNTHASE-RXN)
   enzyme: spermine synthase, encoded by MtrunA17_Chr1g0158851, MtrunA17_Chr3g0126551

Genes (11): MtrunA17_Chr2g0286961, MtrunA17_Chr4g0020181, MtrunA17_Chr4g0021521, MtrunA17_Chr4g0066361, MtrunA17_Chr7g0220781, MtrunA17_Chr7g0220811, MtrunA17_Chr7g0220821, MtrunA17_Chr7g0220841, MtrunA17_Chr8g0368661, MtrunA17_Chr1g0158851, MtrunA17_Chr3g0126551

Identifier: ARGSPECAT-PWY
Pathway class: Amide, Amidine, Amine, and Polyamine Biosynthesis
Linked pathways: spermine -> β-alanine biosynthesis; S-adenosyl-L-methionine -> S-adenosyl-L-methionine biosynthesis; spermidine -> spermidine biosynthesis I
Evidence in the reference record: experimental
References: PMID 3157043, 9573363

Summary (from the reference record of this pathway):
General Information: The polyamines (the most common of which are putrescine, spermidine and spermine) are a group of positively charged organic polycations that are involved in many biological processes, including binding to nucleic acids, stabilizing membranes, and stimulating several enzymes. In plants, polyamines have been involved in senescence and morphogenesis [PMID 11537482]. Their specific molecular functions in vivo are however not yet fully understood. putrescine and spermidine are found in all life forms, and spermine is found mostly in eukaryotes. spermine is formed by the addition of a propylamine moiety to spermidine, catalyzed by an aminopropyltransferase termed spermine synthase. The propylamine group is transferred from S-adenosyl 3-(methylthio)propylamine, which is produced by the action of the pyruvoyl-containing enzyme adenosylmethionine decarboxylase. The other product of the aminopropyltransferase reaction is S-methyl-5'-thioadenosine (MTA), which is recycled back to L-methionine.
